Mismatch repair - Pseudomonas oryzihabitans PRS08-11306
KEGG pathway ppsl03430
Organism: Pseudomonas oryzihabitans PRS08-11306 (Prokaryotes > Bacteria > other Gammaproteobacteria > Pseudomonas)
Genes are placed on KEGG's reference pathway by orthology. The organism may not use every step.
Class: Genetic Information Processing > Replication and repair

[Genes]
- BJP27_21035: DNA mismatch repair protein MutS [K03555]
- BJP27_11525: DNA mismatch repair protein MutL [K03572]
- BJP27_14385: DNA helicase II [K03657; EC 5.6.2.4]
- BJP27_08760: exodeoxyribonuclease I [K01141; EC 3.1.11.1]
- BJP27_07950: exodeoxyribonuclease VII large subunit [K03601; EC 3.1.11.6]
- BJP27_11770: exodeoxyribonuclease VII small subunit [K03602; EC 3.1.11.6]
- BJP27_09340: single-stranded-DNA-specific exonuclease RecJ [K07462; EC 3.1.-.-]
- BJP27_05525: single-stranded DNA-binding protein [K03111]
- BJP27_16475: single-stranded DNA-binding protein [K03111]
- BJP27_24280: single-stranded DNA-binding protein [K03111]
- BJP27_20940: DNA polymerase III subunit alpha [K02337; EC 2.7.7.7]
- BJP27_14225: DNA polymerase III subunit beta [K02338; EC 2.7.7.7]
- BJP27_00515: hypothetical protein [K02343; EC 2.7.7.7]
- BJP27_20035: DNA polymerase III subunit delta [K02340; EC 2.7.7.7]
- BJP27_07460: DNA polymerase III subunit delta' [K02341; EC 2.7.7.7]
- BJP27_02285: DNA polymerase III subunit epsilon [K02342; EC 2.7.7.7]
- BJP27_10265: DNA polymerase III subunit epsilon [K02342; EC 2.7.7.7]
- BJP27_19750: DNA polymerase III subunit chi [K02339; EC 2.7.7.7]
- BJP27_11720: hypothetical protein [K06223; EC 2.1.1.72]
